L-citrulline biosynthesis

Organism: Arabidopsis lyrata
Source: AlyrataCyc enzyme list, placed on PMN pathways by enzyme name (computationally predicted pathway/genome database)

Reactions in order:
1. L-glutamine + H2O => L-glutamate + ammonia + H+ (EC 3.5.1.38, 3.5.1.2; GLUTAMIN-RXN)
   enzyme: glutaminase, encoded by AL6G13760, AL6G48680, AL6G51050, AL7G33580, AL6G50800, AL5G14200, AL6G25120, AL3G43250, AL3G28700, AL6G20740, AL6G17660, AL3G24340, AL2G11570, AL5G13440, AL4G30900, AL2G24370, AL5G17190, AL2G24450, AL4G39190, AL5G26490, AL1G37700, AL810U10030, AL8G28160, AL8G42510, AL1G43750, AL8G37130, AL1G45000, AL4G35230, AL7G16330, AL7G25950, AL6G48990, AL7G18780, AL6G10710
2. L-glutamate + ATP => γ-L-glutamyl 5-phosphate + ADP (EC 2.7.2.11; GLUTKIN-RXN)
   enzyme: glutamate 5-kinase, encoded by AL5G36820, AL4G37340
3. γ-L-glutamyl 5-phosphate + NADPH + H+ => L-glutamate 5-semialdehyde + phosphate + NADP+ (EC 1.2.1.41; GLUTSEMIALDEHYDROG-RXN)
   enzyme: glutamate-5-semialdehyde dehydrogenase, encoded by AL5G36820, AL4G37340
4. an electron-transfer quinone + L-proline [in] => an electron-transfer quinol + H+ [in] + (S)-1-pyrroline-5-carboxylate [in] (EC 1.5.5.2; RXN-14903; location: inner membrane (sensu Gram-negative Bacteria))
   enzyme: proline dehydrogenase, encoded by AL5G20420, AL7G51740
5. H+ + H2O + (S)-1-pyrroline-5-carboxylate <=> L-glutamate 5-semialdehyde (SPONTPRO-RXN; spontaneous)
6. L-glutamate + L-glutamate 5-semialdehyde => L-ornithine + 2-oxoglutarate (EC 2.6.1.13; ORNITHINE-GLU-AMINOTRANSFERASE-RXN)
   enzyme: ornithine aminotransferase, encoded by AL7G39290, AL8G12290
   follows step 3
7. H2O + L-arginine => urea + L-ornithine (EC 3.5.3.1; ARGINASE-RXN)
   enzyme: arginase, encoded by AL6G41660, AL6G42730, AL6G42680
8. L-ornithine + carbamoyl phosphate <=> H+ + L-citrulline + phosphate (EC 2.1.3.3; ORNCARBAMTRANSFER-RXN)
   enzyme: ornithine carbamoyltransferase, encoded by AL2G35250
   follows step 6

Genes (43): AL6G13760, AL6G48680, AL6G51050, AL7G33580, AL6G50800, AL5G14200, AL6G25120, AL3G43250, AL3G28700, AL6G20740, AL6G17660, AL3G24340, AL2G11570, AL5G13440, AL4G30900, AL2G24370, AL5G17190, AL2G24450, AL4G39190, AL5G26490, AL1G37700, AL810U10030, AL8G28160, AL8G42510, AL1G43750, AL8G37130, AL1G45000, AL4G35230, AL7G16330, AL7G25950, AL6G48990, AL7G18780, AL6G10710, AL5G36820, AL4G37340, AL5G20420, AL7G51740, AL7G39290, AL8G12290, AL6G41660, AL6G42730, AL6G42680, AL2G35250

Identifier: CITRULBIO-PWY
Pathway class: L-citrulline Biosynthesis
Linked pathways: L-proline -> L-proline biosynthesis I; L-glutamine -> L-glutamine biosynthesis I
Evidence in the reference record: computational

Summary (from the reference record of this pathway):
General Information: L-citrulline is a non-standard amino acid that is not normally incorporated into proteins during protein synthesis. The name citrulline was coined in 1930 from Citrullus lanatus var lanatus, the Latin name of the watermelon, from which it was first isolated. Citrulline might be an import metabolite involved in the shuttling of nitrogen between the mitochondrion and chloroplast. The existence of an ornithine-citrulline shuttle has been speculated. This shuttle would allow the safe transport of the toxic metabolite ammonia in the form of amino acids. The ornithine-citrulline shuttle also provides a means for the transport of carbon dioxide from mitochondria to plastids [PMID 16143558]. L-ornithine is an important precursor in the biosynthesis of polyamines. Note on the pathway's relevance in Arabidopsis: To the best of our knowledge, the pathway presented here has not been confirmed although all the steps of which it is composed have enzymes associated to them (experimentally demonstrated or not). For this reason, we have kept this pathway in the database until further evidence proves or disprove its existence. In plants, the conversion of L-glutamate to L-glutamate-5-semialdehyde is catalyzed by a bifunctional enzyme, δ1-pyrroline-5-carboxylate synthetase, that has both γ-glutamyl kinase and γ-glutamyl phosphate reductase activities [PMID 9223347].
